Organism: Triticum turgidum
Source: MapMan bin assignment (PLAZA 5.0)

Genes assigned to this bin (3):
- TRITD3Av1G024290
- TRITD3Bv1G028160
- TRITD5Av1G055240

MapMan bin: Amino acid metabolism > biosynthesis > aspartate family > aspartate-derived amino acids > methionine > salvage pathway > trifunctional methylthioribulose-1-phosphate dehydratase/enolase/phosphatase (DEP)
Identifier: 4.1.2.2.6.4.4
Parent bin: Amino acid metabolism > biosynthesis > aspartate family > aspartate-derived amino acids > methionine > salvage pathway
